Abscisic acid (ABA) mediated signaling

Organism: Chenopodium quinoa
Source: Plant Reactome R-CQI-3899351; GO: abscisic acid-activated signaling pathway (GO:0009738)

Inferred computationally, by protein orthology, from the curated rice pathway; names of forms and residue numbers follow that pathway's proteins.

Parent pathway: ABA biosynthesis and mediated signaling; Response to Drought; HSFA7/ HSFA6B-regulatory network-induced by drought and ABA.; Response to salinity

Steps (the source gives no order; links and order are inferred where one step's product is used by another):

Step 1. SnRK2 + ATP => phospho-SnRK2 + ADP
Equation: ATP + Homologues of SnRK2-like → ADP + Homologues of phospho-SnRK2 like
Compartment: cytosol
Catalysed by: Homologues of SnRK2-like, protein kinase activity
Where:
  Homologues of SnRK2-like = any of AUR62003840, LOC110718285, LOC110704981, LOC110698568
  Homologues of phospho-SnRK2 like = any of phospho-AUR62003840, phospho-AUR62001966 (LOC110718285), phospho-AUR62016637 (LOC110704981), phospho-AUR62011423 (LOC110698568)
  phospho-AUR62003840: with phosphorylated residue
  phospho-AUR62001966 (LOC110718285): with phosphorylated residue
  phospho-AUR62016637 (LOC110704981): with phosphorylated residue
  phospho-AUR62011423 (LOC110698568): with phosphorylated residue
Leads to: step 3

Step 2. CPK6-like + 6 Ca++ -> activated CPK6-like
Equation: 4 Ca2+ + LOC110681916 → Activated CPK6 like
Compartment: cytosol
Inhibited by: PP2C
Where:
  Activated CPK6 like = complex of 4 Ca2+, LOC110681916
  PP2C = any of Homologues of PP2C-30, Homologues of PP2C-like
  Homologues of PP2C-30 = any of LOC110688356, LOC110722303, AUR62020044
  Homologues of PP2C-like = any of LOC110711873, LOC110683034, LOC110683033, LOC110712016
Leads to: step 3

Step 3. SLAC1-like + ATP => phospho-SLAC1-like + ATP
Equation: ATP [cytosol] + LOC110702556 [plasma membrane] → ADP [cytosol] + phospho-AUR62017353 (LOC110702556) [plasma membrane]
Catalysed by: Homologues of phospho-SnRK2 like [cytosol], protein kinase activity
Activators (+): Activated CPK6 like [cytosol]
Where:
  phospho-AUR62017353 (LOC110702556): with phosphorylated residue

Step 4. PP2C and SAPK8 form an PP2C:SAPK8 complex
Equation: PP2C + Homologues of SnRK2-like → PP2C:SnRK2 heterodimer
Compartment: cytosol
Where:
  PP2C:SnRK2 heterodimer = complex of PP2C, Homologues of SnRK2-like

Step 5. KAT1-like + ATP -> phospho-KAT1-like + ADP
Equation: Homologues of KAT1 like [plasma membrane] + ATP [cytosol] → ADP [cytosol] + Homologues of phospho KAT1 like [plasma membrane]
Where:
  Homologues of KAT1 like = any of LOC110728571, LOC110729716
  Homologues of phospho KAT1 like = any of phospho-AUR62030205 (LOC110728571), phospho-AUR62021243 (LOC110729716)
  phospho-AUR62030205 (LOC110728571): with phosphorylated residue
  phospho-AUR62021243 (LOC110729716): with phosphorylated residue

Members (15): AUR62003840, AUR62020044, LOC110681916, LOC110683033, LOC110683034, LOC110688356, LOC110698568, LOC110702556, LOC110704981, LOC110711873, LOC110712016, LOC110718285, LOC110722303, LOC110728571, LOC110729716